Glycine and Serine Metabolism in Streptococcus ferus DSM 20646
Subsystem of EMBL GEMs Streptococcus ferus DSM 20646, a genome-scale metabolic model of Streptococcus ferus DSM 20646. It holds 8 reactions and 8 genes.
The model file names no subsystems; reactions are grouped by the subsystem or pathway that their identifiers have in BiGG, VMH, KEGG or MetaCyc, so a group may be only a fragment of its pathway.

1. D-serine dehydrogenase
   NADP+ + D-Serine ⇌ 2-Aminomalonate semialdehyde + H+ + NADPH  (cytosol)
   Genes: DQL21_RS04900

2. L-serine dehydrogenase, EC 1.1.1.276
   NADP+ + L-Serine ⇌ 2-Aminomalonate semialdehyde + H+ + NADPH  (cytosol)
   Genes: DQL21_RS03590 or DQL21_RS04900

3. Glycerate kinase, EC 2.7.1.31
   ATP + (R)-Glycerate → D-Glycerate 2-phosphate + ADP + H+  (cytosol)
   Genes: DQL21_RS06190

4. Phosphoglycerate dehydrogenase, EC 1.1.1.95
   3-Phospho-D-glycerate + NAD+ → 3-Phosphohydroxypyruvate + H+ + NADH  (cytosol)
   Genes: DQL21_RS07285

5. Phosphoserine transaminase, EC 2.6.1.52
   3-Phosphohydroxypyruvate + L-Glutamate → 2-Oxoglutarate + O-Phospho-L-serine  (cytosol)
   Genes: serC

6. Phosphoserine phosphatase (L-serine), EC 3.1.3.3
   H2O + O-Phospho-L-serine → Phosphate + L-Serine  (cytosol)
   Genes: serB or DQL21_RS01215

7. Glycine hydroxymethyltransferase, reversible, EC 2.1.2.1
   L-Serine + 5,6,7,8-Tetrahydrofolate ⇌ Glycine + H2O + 5,10-Methylenetetrahydrofolate  (cytosol)
   Genes: glyA

8. Glycine C-acetyltransferase, EC 2.3.1.37
   Acetyl-CoA + Glycine ⇌ L-2-Amino-3-oxobutanoate + CoA  (cytosol)